Organism: Sphingorhabdus rigui. Proteins placed by automatic annotation (unreviewed entries).

Sub-pathway: D-alanine from L-alanine
Step 1 of 1: alanine racemase (EC 5.1.1.1). Genes: GGR91_001052 (A0A840B1Q9)
  L-alanine = D-alanine [RHEA:20249]

Pathway: D-alanine biosynthesis (amino-acid biosynthesis) in Sphingorhabdus rigui.
